Organism: Candidatus Paraburkholderia kirkii UZHbot1. Proteins placed by automatic annotation (unreviewed entries).

Sub-pathway: 2-hydroxy-3-oxobutyl phosphate from D-ribulose 5-phosphate
Step 1 of 1: 3,4-dihydroxy-2-butanone-4-phosphate synthase (EC 4.1.99.12). Genes: BKIR_c25_4156 (G4MAL5), ribB (BKIR_c41_0723, G4MD71)
  D-ribulose 5-phosphate = (2S)-2-hydroxy-3-oxobutyl phosphate + formate + H(+) [RHEA:18457]

Sub-pathway: 5-amino-6-(D-ribitylamino)uracil from GTP
Step 1 of 4: GTP cyclohydrolase II (EC 3.5.4.25). Genes: ribA (BKIR_c206_5744, G4M9L5)
  GTP + 4 H2O = 2,5-diamino-6-hydroxy-4-(5-phosphoribosylamino)-pyrimidine + formate + 2 phosphate + 3 H(+) [RHEA:23704]
Step 2 of 4: diaminohydroxyphosphoribosylaminopyrimidine deaminase (EC 3.5.4.26); 5-amino-6-(5-phosphoribosylamino)uracil reductase (EC 1.1.1.193). Genes: BKIR_c6_3010 (G4MFG0)
  2,5-diamino-6-hydroxy-4-(5-phosphoribosylamino)-pyrimidine + H2O + H(+) = 5-amino-6-(5-phospho-D-ribosylamino)uracil + NH4(+) [RHEA:21868]
  5-amino-6-(5-phospho-D-ribitylamino)uracil + NADP(+) = 5-amino-6-(5-phospho-D-ribosylamino)uracil + NADPH + H(+) [RHEA:17845]

Sub-pathway: riboflavin from 2-hydroxy-3-oxobutyl phosphate and 5-amino-6-(D-ribitylamino)uracil
Step 1 of 2: 6,7-dimethyl-8-ribityllumazine synthase (EC 2.5.1.78). Genes: ribH (BKIR_c41_0724, G4MD72)
  (2S)-2-hydroxy-3-oxobutyl phosphate + 5-amino-6-(D-ribitylamino)uracil = 6,7-dimethyl-8-(1-D-ribityl)lumazine + phosphate + 2 H2O + H(+) [RHEA:26152]

Pathway: riboflavin biosynthesis (cofactor biosynthesis) in Candidatus Paraburkholderia kirkii UZHbot1.
